Organism: Nocardia coubleae. Proteins placed by automatic annotation (unreviewed entries).

Sub-pathway: 7,8-diaminononanoate from 8-amino-7-oxononanoate (SAM route)
Step 1 of 1: adenosylmethionine--8-amino-7-oxononanoate transaminase (EC 2.6.1.62). Genes: bioA (HGA10_26130, A0A846WBD1)
  (8S)-8-amino-7-oxononanoate + S-adenosyl-L-methionine = S-adenosyl-4-methylsulfanyl-2-oxobutanoate + (7R,8S)-7,8-diammoniononanoate [RHEA:16861]

Sub-pathway: biotin from 7,8-diaminononanoate
Step 1 of 2: dethiobiotin synthase (EC 6.3.3.3). Genes: bioD (HGA10_26120, A0A846WDY4)
  (7R,8S)-7,8-diammoniononanoate + CO2 + ATP = (4R,5S)-dethiobiotin + ADP + phosphate + 3 H(+) [RHEA:15805]
Step 2 of 2: biotin synthase (EC 2.8.1.6). Genes: bioB (HGA10_27350, A0A846WEA1)
  (4R,5S)-dethiobiotin + (sulfur carrier)-SH + 2 reduced [2Fe-2S]-[ferredoxin] + 2 S-adenosyl-L-methionine = (sulfur carrier)-H + biotin + 2 5'-deoxyadenosine + 2 L-methionine + 2 oxidized [2Fe-2S]-[ferredoxin] [RHEA:22060]

Pathway: biotin biosynthesis (cofactor biosynthesis) in Nocardia coubleae.
